A KEGG organism pathway
Organism: Qipengyuania soli (Prokaryotes > Bacteria > Alphaproteobacteria > Qipengyuania)
Projected from a reference pathway through KEGG orthologs, so not all of it need apply to this organism.

Reactions
1D-myo-Inositol 3-phosphate => myo-Inositol. 1D-myo-Inositol 3-phosphate + H2O <=> myo-Inositol + Orthophosphate (R01187, EC 3.1.3.25). Catalysed by myo-inositol-1(or 4)-monophosphatase: IRL76_04660, IRL76_12425.
Inositol 1-phosphate => myo-Inositol. Inositol 1-phosphate + H2O <=> myo-Inositol + Orthophosphate (R01185, EC 3.1.3.25). Catalysed by myo-inositol-1(or 4)-monophosphatase: IRL76_04660, IRL76_12425.
3-Oxopropanoate => Acetyl-CoA. 3-Oxopropanoate + CoA + NAD+ <=> Acetyl-CoA + CO2 + NADH + H+ (R00705, EC 1.2.1.18, 1.2.1.27). Catalysed by malonate-semialdehyde dehydrogenase (acetylating) / methylmalonate-semialdehyde dehydrogenase: IRL76_00950.
3-Oxopropanoate => Acetyl-CoA. 3-Oxopropanoate + CoA + NADP+ <=> Acetyl-CoA + CO2 + NADPH + H+ (R00706, EC 1.2.1.18). Catalysed by malonate-semialdehyde dehydrogenase (acetylating) / methylmalonate-semialdehyde dehydrogenase: IRL76_00950.
Glycerone phosphate => D-Glyceraldehyde 3-phosphate. D-Glyceraldehyde 3-phosphate <=> Glycerone phosphate (R01015, EC 5.3.1.1). Catalysed by triosephosphate isomerase (TIM): IRL76_05950.
myo-Inositol 4-phosphate => myo-Inositol. myo-Inositol 4-phosphate + H2O <=> myo-Inositol + Orthophosphate (R01186, EC 3.1.3.25). Catalysed by myo-inositol-1(or 4)-monophosphatase: IRL76_04660, IRL76_12425.
D-Glucose 6-phosphate <=> 1D-myo-Inositol 3-phosphate (R07324, EC 5.5.1.4). Catalysed by myo-inositol-1-phosphate synthase: IRL76_07365.

Name of this pathway: Inositol phosphate metabolism - Qipengyuania soli
KEGG pathway qso00562
Class: Metabolism > Carbohydrate metabolism
